Non-phosphorylated Entner-Doudoroff pathway in Alkalitalea saponilacus SCBZ-SP2

Genome GCF_002201795.1 (Bacteroidota); 4 of 11 orthologous groups present.

- Gdh, Glucose 1-dehydrogenase (COG1063; EC 1.1.1.47): CDL62_RS02160 (WP_079557164.1, 425 aa), CDL62_RS06345 (WP_079555960.1, 355 aa), CDL62_RS14220 (WP_232468323.1, 343 aa)
  (1) D-glucose + NADP(+) = D-glucono-1,5-lactone + NADPH + H(+). (2) D-glucose + NAD(+) = D-glucono-1,5-lactone + NADH + H(+)
- Gnl, Gluconolactonase (COG3386; EC 3.1.1.17): CDL62_RS07065 (WP_079555825.1, 1216 aa), CDL62_RS13230 (WP_079558431.1, 301 aa)
  D-glucono-1,5-lactone + H2O = D-gluconate + H(+)
- GntF, Gluconate kinase (COG1070; EC 2.7.1.12): CDL62_RS02145 (WP_079557167.1, 461 aa), CDL62_RS18745 (WP_232468356.1, 208 aa), CDL62_RS18750 (WP_232468357.1, 272 aa)
  D-gluconate + ATP = 6-phospho-D-gluconate + ADP + H(+)
- Gad, Gluconate dehydratase (COG4948; EC 4.2.1.39): CDL62_RS13065 (WP_079558463.1, 345 aa)
  D-gluconate = 2-dehydro-3-deoxy-D-gluconate + H2O
Not found in this genome: Gld (COG2303), GntK (COG3265), CutA (COG1529), CutB (COG1319), CutC (COG2080), GckA (COG2379), GarK (COG1929)
